Organism: Calamus simplicifolius
Source: MapMan bin assignment (PLAZA 5.0)

Genes assigned to this bin (2):
- CALSI_Maker00026078
- CALSI_Maker00044549

MapMan bin: RNA processing > organelle machinery > post-transcriptional gene expression regulation > plastidial transcript stability factor (HCF107)
Identifier: 16.11.5.5
Parent bin: RNA processing > organelle machinery > post-transcriptional gene expression regulation
